Protoheme biosynthesis in Helicobacter cetorum MIT 99-5656

Class: Porphyrin-containing compound metabolism. Proteins placed by automatic annotation (unreviewed entries).

Sub-pathway: protoheme from protoporphyrin-IX
Step 1 of 1: protoporphyrin ferrochelatase (EC 4.98.1.1); coproporphyrin ferrochelatase (EC 4.99.1.9). Genes: hemH (HCD_07525, I0EU75)
  heme b + 2 H(+) = protoporphyrin IX + Fe(2+) [RHEA:22584]
  Fe-coproporphyrin III + 2 H(+) = coproporphyrin III + Fe(2+) [RHEA:49572]
